One subsystem of EMBL GEMs Thalassobius aestuarii DSM 15283, a genome-scale metabolic model of Thalassobius aestuarii DSM 15283: 38 reactions and 40 genes.
The model file names no subsystems; reactions are grouped by the subsystem or pathway that their identifiers have in BiGG, VMH, KEGG or MetaCyc, so a group may be only a fragment of its pathway.

1. Acetylornithine deacetylase, EC 3.5.1.16
   N2-Acetyl-L-ornithine + H2O -> Acetate + Ornithine  (cytosol)
   Genes: WP_093093013.1

2. Ornithine carbamoyltransferase, EC 2.1.3.3
   Carbamoyl phosphate + Ornithine <-> L-Citrulline + H+ + Phosphate  (cytosol)
   Genes: WP_093095637.1

3. Argininosuccinate synthase, EC 6.3.4.5
   L-Aspartate + ATP + L-Citrulline -> AMP + N(omega)-(L-Arginino)succinate + H+ + Diphosphate  (cytosol)
   Genes: WP_093092308.1

4. Argininosuccinate lyase, EC 4.3.2.1
   N(omega)-(L-Arginino)succinate <-> L-Arginine + Fumarate  (cytosol)
   Genes: WP_093090235.1

5. Arginine decarboxylase, EC 4.1.1.19
   L-Arginine + H+ -> Agmatine + CO2  (cytosol)
   Genes: WP_093094542.1

6. Agmatinase, EC 3.5.3.11
   Agmatine + H2O -> Putrescine + Urea  (cytosol)
   Genes: WP_093092754.1 or WP_093093353.1 or WP_093094545.1

7. Putrescine Transaminase, EC 2.6.1.82
   2-Oxoglutarate + Putrescine -> 4-Aminobutanal + L-Glutamate  (cytosol)
   Genes: WP_093094606.1

8. Aminobutyraldehyde dehydrogenase, EC 1.2.1.3
   4-Aminobutanal + H2O + NAD+ -> 4-Aminobutanoate + 2 H+ + NADH  (cytosol)
   Genes: WP_093093542.1

9. 4-aminobutyrate transaminase, EC 2.6.1.19
   4-Aminobutanoate + 2-Oxoglutarate -> L-Glutamate + Succinic semialdehyde  (cytosol)
   Genes: WP_093095429.1 or WP_093096488.1 or WP_093096949.1

10. N-acetylglutamate synthase, EC 2.3.1.1
   Acetyl-CoA + L-Glutamate -> N-Acetyl-L-glutamate + CoA + H+  (cytosol)
   Genes: WP_093092362.1

11. Acetylglutamate kinase, EC 2.7.2.8
   N-Acetyl-L-glutamate + ATP -> N-Acetyl-L-glutamyl 5-phosphate + ADP  (cytosol)
   Genes: WP_093094533.1

12. N-acetyl-g-glutamyl-phosphate reductase, EC 1.2.1.38
   N-Acetyl-L-glutamate 5-semialdehyde + NADP+ + Phosphate <-> N-Acetyl-L-glutamyl 5-phosphate + H+ + NADPH  (cytosol)

13. Acetylornithine transaminase, EC 2.6.1.11
   N2-Acetyl-L-ornithine + 2-Oxoglutarate <-> N-Acetyl-L-glutamate 5-semialdehyde + L-Glutamate  (cytosol)
   Genes: WP_093095842.1 or WP_093096488.1

14. N-acetylornithine deacetylase
   N-Acetyl-L-glutamate 5-semialdehyde + H2O -> Acetate + L-Glutamate 5-semialdehyde  (cytosol)
   Genes: WP_093093013.1

15. L-glutamate 5-semialdehyde dehydratase (spontaneous)
   L-Glutamate 5-semialdehyde -> 1-Pyrroline-5-carboxylate + H+ + H2O  (cytosol)
   Genes: none (spontaneous)

16. 1-pyrroline-5-carboxylate dehydrogenase, EC 1.5.1.12
   1-Pyrroline-5-carboxylate + 2 H2O + NAD+ -> L-Glutamate + H+ + NADH  (cytosol)
   Genes: WP_093093359.1

17. Glutamate 5-kinase, EC 2.7.2.11
   ATP + L-Glutamate -> ADP + L-Glutamate 5-phosphate  (cytosol)
   Genes: WP_093096765.1

18. Glutamate-5-semialdehyde dehydrogenase, EC 1.2.1.41
   L-Glutamate 5-phosphate + H+ + NADPH -> L-Glutamate 5-semialdehyde + NADP+ + Phosphate  (cytosol)
   Genes: WP_093096768.1

19. Pyrroline-5-carboxylate reductase, EC 1.5.1.2
   1-Pyrroline-5-carboxylate + 2 H+ + NADPH -> NADP+ + L-Proline  (cytosol)
   Genes: WP_093090310.1

20. Proline dehydrogenase, EC 1.5.99.8
   FAD + L-Proline -> 1-Pyrroline-5-carboxylate + FADH2 + H+  (cytosol)
   Genes: WP_093093359.1

21. Pyrroline-5-carboxylate reductase(nadh), EC 1.5.99.8
   1-Pyrroline-5-carboxylate + 2 H+ + NADH -> NAD+ + L-Proline  (cytosol)
   Genes: WP_093090310.1

22. Succinate-semialdehyde dehydrogenase (NAD), EC 1.2.1.24
   H2O + NAD+ + Succinic semialdehyde -> 2 H+ + NADH + Succinate  (cytosol)
   Genes: WP_093093428.1 or WP_093093463.1 or WP_093094097.1 or WP_093094629.1 or WP_093094677.1

23. Succinate-semialdehyde dehydrogenase (NADP), EC 1.2.1.79
   H2O + NADP+ + Succinic semialdehyde -> 2 H+ + NADPH + Succinate  (cytosol)
   Genes: WP_093093428.1 or WP_093093463.1 or WP_093093494.1 or WP_093094629.1 or WP_093094677.1

24. L Arginine pyruvate transaminase, EC 2.6.1.84
   L-Arginine + Pyruvate <-> L-Alanine + 2-Oxoarginine  (cytosol)
   Genes: WP_093094326.1

25. Oxoarginine decarboxylase, EC 4.1.1.75
   H+ + 2-Oxoarginine -> CO2 + 4-Guanidinobutanal  (cytosol)
   Genes: WP_093091154.1

26. 4 Guanidinobutanoate, EC 1.2.1.54
   H2O + NAD+ + 4-Guanidinobutanal -> 2 H+ + NADH + 4 Guanidinobutanoate  (cytosol)
   Genes: WP_093092584.1

27. 4-Guanidinobutanoate amidinohydrolase, EC 3.5.3.7
   H2O + 4 Guanidinobutanoate -> 4-Aminobutanoate + Urea  (cytosol)
   Genes: WP_093090644.1

28. Arginine succinyltransferase, EC 2.3.1.109
   L-Arginine + Succinyl-CoA -> CoA + H+ + N2-Succinyl-L-arginine  (cytosol)

29. Succinylarginine dihydrolase, EC 3.5.3.23
   2 H+ + 2 H2O + N2-Succinyl-L-arginine -> CO2 + 2 Ammonium + N2-Succinyl-L-ornithine  (cytosol)
   Genes: WP_093095842.1

30. Succinylornithine transaminase, EC 2.6.1.81
   2-Oxoglutarate + N2-Succinyl-L-ornithine -> L-Glutamate + N2-Succinyl-L-glutamate 5-semialdehyde  (cytosol)
   Genes: WP_093095842.1

31. Succinylglutamic semialdehyde dehydrogenase, EC 1.2.1.71
   H2O + NAD+ + N2-Succinyl-L-glutamate 5-semialdehyde -> 2 H+ + NADH + N2-Succinyl-L-glutamate  (cytosol)

32. Succinylglutamate desuccinylase, EC 3.5.1.96
   H2O + N2-Succinyl-L-glutamate -> L-Glutamate + Succinate  (cytosol)

33. Ornithine cyclodeaminase, EC 4.3.1.12
   Ornithine -> Ammonium + L-Proline  (cytosol)
   Genes: WP_093093396.1 or WP_093094315.1

34. Ornithine Decarboxylase, EC 4.1.1.17
   H+ + Ornithine -> CO2 + Putrescine  (cytosol)
   Genes: WP_093090179.1 or WP_093090795.1

35. Ornithine transaminase, EC 2.6.1.13
   2-Oxoglutarate + Ornithine -> L-Glutamate + L-Glutamate 5-semialdehyde  (cytosol)
   Genes: WP_093094606.1 or WP_093095842.1

36. Aminopeptidase (pro-gly)
   H2O + L-Prolinylglycine -> Glycine + L-Proline  (cytosol)
   Genes: WP_093090640.1 or WP_093093045.1 or WP_093094130.1 or WP_093096380.1

37. Arginine decarboxylase, EC 4.1.1.19
   L-Arginine + H+ -> Agmatine + CO2  (periplasm)
   Genes: WP_093094542.1

38. Carbamoyl-phosphate synthase (glutamine-hydrolysing), EC 6.3.5.5
   2 ATP + L-Glutamine + H2O + Bicarbonate -> 2 ADP + Carbamoyl phosphate + L-Glutamate + 2 H+ + Phosphate  (cytosol)
   Genes: WP_093091112.1 or WP_093095117.1 or (WP_093091112.1 and WP_093095117.1)

Genes: WP_093095429.1, WP_093096488.1, WP_093096949.1, WP_093093542.1, WP_093094533.1, WP_093092362.1, WP_093093013.1, WP_093095842.1, WP_093092754.1, WP_093093353.1, WP_093094545.1, WP_093090640.1, WP_093093045.1, WP_093094130.1, WP_093096380.1, WP_093094542.1, WP_093090235.1, WP_093092308.1, WP_093094326.1, WP_093091112.1, WP_093095117.1, WP_093096768.1, WP_093092584.1, WP_093096765.1, WP_093090644.1, WP_093091154.1, WP_093095637.1, WP_093093396.1, WP_093094315.1, WP_093090179.1, WP_093090795.1, WP_093094606.1, WP_093093359.1, WP_093090310.1, WP_093093428.1, WP_093093463.1, WP_093094097.1, WP_093094629.1, WP_093094677.1, WP_093093494.1

Subsystem: Arginine and proline metabolism